One subsystem of Path2Models BMID000000141280, a genome-scale metabolic model of Shewanella putrefaciens (strain CN-32 / ATCC BAA-453): 7 reactions and 15 genes.
The model assigns no subsystems; reactions are grouped by the KEGG pathway of their KEGG reaction, so a group may be only a fragment of its pathway. Arrows are two-way because the pipeline did not curate directions.

reaction | equation | compartment | EC | gene rule | PMID
dTDP-6-deoxy-L-talose:NADP+ 4-oxidoreductase | H(+) + dTDP-4-dehydro-6-deoxy-L-mannose(2-) + NADPH <-> NADP(+) + dTDP-6-deoxy-beta-L-mannose | intracellular | 1.1.1.133, 1.1.1.134 | Sputcn32_2538 or Sputcn32_3891 or MetaCyc_GHAP_2620_MONOMER or MetaCyc_GHAP_4017_MONOMER | -
dTDP-4-dehydro-6-deoxy-D-glucose 3,5-epimerase | dTDP-4-dehydro-6-deoxy-L-mannose(2-) <-> dTDP-4-dehydro-6-deoxy-alpha-D-glucose | intracellular | 5.1.3.13 | Sputcn32_2537 or Sputcn32_3890 or MetaCyc_GHAP_2619_MONOMER or MetaCyc_GHAP_4016_MONOMER | -
dTDPglucose 4,6-hydro-lyase | H2O + dTDP-4-dehydro-6-deoxy-alpha-D-glucose <-> dTDP-alpha-D-glucose | intracellular | 4.2.1.46 | Sputcn32_2540 or MetaCyc_GHAP_2622_MONOMER | -
dTTP:alpha-D-glucose-1-phosphate thymidylyltransferase | H(+) + diphosphate(3-) + dTDP-alpha-D-glucose <-> H(+) + dTTP(3-) + alpha-D-glucose 1-phosphate(2-) | intracellular | 2.7.7.24, 2.7.7.33 | Sputcn32_2539 or MetaCyc_GHAP_2621_MONOMER | -
alpha-D-Glucose 1-phosphate 1,6-phosphomutase | beta-D-glucose 6-phosphate(2-) <-> alpha-D-glucose 1-phosphate(2-) | intracellular | 5.4.2.2, 5.4.2.5 | Sputcn32_1882 | -
1D-myo-inositol-3-phosphate lyase (isomerizing) | beta-D-glucose 6-phosphate(2-) <-> 1D-myo-inositol 3-phosphate(2-) | intracellular | 5.5.1.4 | - | -
1D-myo-Inositol 3-phosphate phosphohydrolase | H2O + 1D-myo-inositol 3-phosphate(2-) <-> myo-inositol + phosphate | intracellular | 3.1.3.25 | Sputcn32_2153 or MetaCyc_GHAP_2214_MONOMER | -

Subsystem: Streptomycin biosynthesis